GDP-L-fucose biosynthesis via de novo pathway in Tricholaema leucomelas

Class: Nucleotide-sugar biosynthesis. Proteins placed by automatic annotation (unreviewed entries).

Sub-pathway: GDP-L-fucose from GDP-alpha-D-mannose
Step 1 of 2: GDP-mannose 4,6-dehydratase (EC 4.2.1.47). Genes: Gmds (TRILEU_R14272, A0A852J1R2)
  GDP-alpha-D-mannose = GDP-4-dehydro-alpha-D-rhamnose + H2O [RHEA:23820]
